Polyketide sugar unit biosynthesis - Hymenobacter oligotrophus
KEGG pathway hyh00523
Organism: Hymenobacter oligotrophus (Prokaryotes > Bacteria > Bacteroidota > Hymenobacter)
Projected from a reference pathway through KEGG orthologs, so not all of it need apply to this organism.
Class: Metabolism > Metabolism of terpenoids and polyketides

dTDP-L-Rha biosynthesis, Glc-1P => dTDP-L-Rha (module M00793, complete in this genome):
1) D-Glucose 1-phosphate => dTDP-glucose. dTTP + D-Glucose 1-phosphate <=> Diphosphate + dTDP-glucose (R02328, EC 2.7.7.24). Catalysed by glucose-1-phosphate thymidylyltransferase: D3Y59_10760, rfbA (D3Y59_14155), D3Y59_14670.
2) dTDP-glucose => dTDP-4-oxo-6-deoxy-D-glucose. dTDP-glucose <=> dTDP-4-oxo-6-deoxy-D-glucose + H2O (R06513, EC 4.2.1.46). Catalysed by dTDP-glucose 4,6-dehydratase: D3Y59_09145, rfbB (D3Y59_14145).
3) dTDP-4-oxo-6-deoxy-D-glucose <=> dTDP-4-dehydro-beta-L-rhamnose (R06514, EC 5.1.3.13). Catalysed by dTDP-4-dehydrorhamnose 3,5-epimerase: rfbC (D3Y59_07370), rfbC (D3Y59_11200).
4) dTDP-4-dehydro-beta-L-rhamnose => dTDP-L-rhamnose. dTDP-L-rhamnose + NADP+ <=> dTDP-4-dehydro-beta-L-rhamnose + NADPH + H+ (R02777, EC 1.1.1.133). Catalysed by dTDP-4-dehydrorhamnose reductase: D3Y59_16920.

Modules complete in this genome:
* dTDP-L-Rha biosynthesis, Glc-1P => dTDP-L-Rha (M00793)
